Organism: Parapusillimonas granuli. Proteins placed by automatic annotation (unreviewed entries).

Member: phenylacetate--CoA ligase (EC 6.2.1.30). Genes: paaF (H0A72_12650, A0A853G598)
  2-phenylacetate + ATP + CoA = phenylacetyl-CoA + AMP + diphosphate [RHEA:20956]

Pathway: phenylacetate degradation (aromatic compound metabolism) in Parapusillimonas granuli.
